A KEGG organism pathway
Organism: Vibrio iocasae (Prokaryotes > Bacteria > other Gammaproteobacteria > Vibrio)
Derived from the reference map by orthology, which does not show that the pathway is active here.
Only part of this genome's gene assignments is listed here.

Genes:
* gspC (SNR28_09935): general secretion pathway protein C [K02452]
* gspD (SNR28_09940): general secretion pathway protein D [K02453]
* gspE (SNR28_09945): general secretion pathway protein E [K02454; EC 7.4.2.8]
* gspF (SNR28_09950): general secretion pathway protein F [K02455]
* gspG (SNR28_09955): general secretion pathway protein G [K02456]
* gspH (SNR28_09960): general secretion pathway protein H [K02457]
* gspI (SNR28_09965): general secretion pathway protein I [K02458]
* gspJ (SNR28_09970): general secretion pathway protein J [K02459]
* gspK (SNR28_09975): general secretion pathway protein K [K02460]
* gspL (SNR28_09980): general secretion pathway protein L [K02461]
* secA (SNR28_23825): preprotein translocase subunit SecA [K03070; EC 7.4.2.8]
* secB (SNR28_25240): preprotein translocase subunit SecB [K03071]
* secE (SNR28_25590): preprotein translocase subunit SecE [K03073]
* secF (SNR28_12355): preprotein translocase subunit SecF [K03074]
* secG (SNR28_23055): preprotein translocase subunit SecG [K03075]
* secY (SNR28_10765): preprotein translocase subunit SecY [K03076]
* ffh (SNR28_23665): signal recognition particle subunit SRP54 [K03106; EC 3.6.5.4]
* ftsY (SNR28_26060): fused signal recognition particle receptor [K03110]
* tatA (SNR28_09810): sec-independent protein translocase protein TatA [K03116]
* tatC (SNR28_09820): sec-independent protein translocase protein TatC [K03118]
* yajC (SNR28_12345): preprotein translocase subunit YajC [K03210]
* yidC (SNR28_26785): YidC/Oxa1 family membrane protein insertase [K03217]

The pathway described above: Bacterial secretion system - Vibrio iocasae
KEGG pathway vic03070
Class: Environmental Information Processing > Membrane transport

Gram-negative bacteria secrete a wide range of proteins whose functions include biogenesis of organelles, such as pilli and flagella, nutrient acquisition, virulence, and efflux of drugs and other toxins. Six distinct secretion systems have been shown to mediate protein export through the inner and outer membranes of Gram-negative bacteria. These pathways are highly conserved throughout the Gram-negative bacterial species. In Gram-positive bacteria, secreted proteins are commonly translocated across the single membrane by the Sec pathway or the two-arginine (Tat) pathway.
